Cc05_g11720 targets
Coffea canephora, PlantRegMap

Method: promoter scan with the factor's binding motif, no further support

Genes with the motif in their promoter (277):
Cc00_g00870, Cc00_g01510, Cc00_g01990, Cc00_g02000, Cc00_g02350, Cc00_g02490, Cc00_g03090, Cc00_g04690, Cc00_g05450, Cc00_g05620, Cc00_g06870, Cc00_g08030, Cc00_g08360, Cc00_g09870, Cc00_g10690, Cc00_g13040, Cc00_g13450, Cc00_g15220, Cc00_g15840, Cc00_g18010, Cc00_g18140, Cc00_g18600, Cc00_g19480, Cc00_g19610, Cc00_g20140,
Cc00_g20780, Cc00_g21190, Cc00_g21500, Cc00_g21670, Cc00_g22420, Cc00_g22860, Cc00_g24340, Cc00_g27330, Cc00_g27580, Cc00_g28900, Cc00_g29540, Cc00_g29820, Cc00_g30570, Cc00_g31590, Cc00_g33500, Cc00_g33940, Cc00_g33950, Cc00_g34110, Cc00_g34700, Cc00_g35640, Cc01_g02550, Cc01_g05350, Cc01_g06970, Cc01_g10660, Cc01_g11580,
Cc01_g11740, Cc01_g12320, Cc01_g13400, Cc01_g14340, Cc01_g14460, Cc01_g17920, Cc01_g18280, Cc01_g18580, Cc01_g19310, Cc01_g19350, Cc01_g19670, Cc01_g21160, Cc01_g21430, Cc01_g21440, Cc02_g01090, Cc02_g01500, Cc02_g02660, Cc02_g03710, Cc02_g04740, Cc02_g05030, Cc02_g05590, Cc02_g05950, Cc02_g06440, Cc02_g07270, Cc02_g07310,
Cc02_g07670, Cc02_g09660, Cc02_g10220, Cc02_g10230, Cc02_g12410, Cc02_g12440, Cc02_g13910, Cc02_g14830, Cc02_g14840, Cc02_g15010, Cc02_g16280, Cc02_g16370, Cc02_g16390, Cc02_g16670, Cc02_g17020, Cc02_g17240, Cc02_g17960, Cc02_g18060, Cc02_g18160, Cc02_g18280, Cc02_g19350, Cc02_g19750, Cc02_g19810, Cc02_g19830, Cc02_g20580,
Cc02_g25120, Cc02_g25680, Cc02_g26450, Cc02_g27840, Cc02_g28970, Cc02_g31360, Cc02_g33080, Cc02_g33350, Cc02_g33380, Cc02_g34720, Cc02_g36860, Cc02_g37660, Cc02_g37710, Cc02_g37960, Cc02_g39930, Cc02_g39950, Cc03_g00230, Cc03_g00240, Cc03_g00700, Cc03_g01250, Cc03_g03640, Cc03_g05040, Cc03_g06330, Cc03_g06530, Cc03_g08900,
Cc03_g12440, Cc03_g12660, Cc03_g13460, Cc03_g13610, Cc03_g13630, Cc03_g16190, Cc04_g00800, Cc04_g01320, Cc04_g02580, Cc04_g03870, Cc04_g03940, Cc04_g04780, Cc04_g04820, Cc04_g07190, Cc04_g07870, Cc04_g09000, Cc04_g11820, Cc04_g13530, Cc04_g13630, Cc04_g14100, Cc04_g14110, Cc05_g01400, Cc05_g02170, Cc05_g02870, Cc05_g05000,
Cc05_g07770, Cc05_g09970, Cc05_g10420, Cc05_g15910, Cc05_g16240, Cc06_g00760, Cc06_g00790, Cc06_g02590, Cc06_g03770, Cc06_g03960, Cc06_g04220, Cc06_g04900, Cc06_g05990, Cc06_g06610, Cc06_g07100, Cc06_g07510, Cc06_g08060, Cc06_g08190, Cc06_g09060, Cc06_g09340, Cc06_g10310, Cc06_g10880, Cc06_g12000, Cc06_g12340, Cc06_g12350,
Cc06_g14160, Cc06_g15530, Cc06_g17050, Cc06_g17190, Cc06_g18760, Cc06_g20490, Cc07_g00780, Cc07_g00820, Cc07_g01000, Cc07_g01640, Cc07_g02140, Cc07_g02340, Cc07_g04190, Cc07_g05020, Cc07_g05560, Cc07_g06950, Cc07_g06960, Cc07_g07160, Cc07_g07270, Cc07_g07360, Cc07_g11030, Cc07_g12210, Cc07_g12720, Cc07_g15120, Cc07_g15350,
Cc07_g15550, Cc07_g15770, Cc07_g16060, Cc07_g20540, Cc07_g20740, Cc07_g21290, Cc08_g03340, Cc08_g03600, Cc08_g03670, Cc08_g05850, Cc08_g06040, Cc08_g07850, Cc08_g07990, Cc08_g08040, Cc08_g08960, Cc08_g09200, Cc08_g10160, Cc08_g10690, Cc08_g12210, Cc08_g12560, Cc08_g12910, Cc08_g14070, Cc08_g14980, Cc08_g15210, Cc08_g15940,
Cc08_g16170, Cc09_g00960, Cc09_g01590, Cc09_g01940, Cc09_g02320, Cc09_g04200, Cc09_g04430, Cc09_g04450, Cc09_g05060, Cc09_g09570, Cc09_g09840, Cc09_g09930, Cc09_g10000, Cc09_g10700, Cc10_g01300, Cc10_g01340, Cc10_g01650, Cc10_g05430, Cc10_g05690, Cc10_g05760, Cc10_g05940, Cc10_g06610, Cc10_g06670, Cc10_g09860, Cc10_g09870,
Cc10_g12760, Cc10_g13340, Cc10_g14810, Cc10_g15880, Cc10_g16430, Cc11_g00350, Cc11_g01360, Cc11_g01720, Cc11_g02780, Cc11_g05150, Cc11_g05990, Cc11_g06050, Cc11_g06620, Cc11_g06680, Cc11_g07490, Cc11_g08420, Cc11_g08510, Cc11_g09320, Cc11_g10420, Cc11_g11300, Cc11_g12240, Cc11_g12620, Cc11_g13010, Cc11_g13040, Cc11_g13980,
Cc11_g15520, Cc11_g15650
